Protein modification > glycosylation > N-linked glycosylation > dolichol-phosphate biosynthesis
Trifolium pratense, MapMan bin assignment (PLAZA 5.0)

Identifier: 18.1.1.1
Parent bin: Protein modification > glycosylation > N-linked glycosylation
Child terms with annotated genes: Protein modification > glycosylation > N-linked glycosylation > dolichol-phosphate biosynthesis > polyprenol reductase (PPRD) (1); Protein modification > glycosylation > N-linked glycosylation > dolichol-phosphate biosynthesis > dehydro-dolichyl diphosphate synthase (DPS) (4); Protein modification > glycosylation > N-linked glycosylation > dolichol-phosphate biosynthesis > cis-prenyltransferase (LEW1) (3); Protein modification > glycosylation > N-linked glycosylation > dolichol-phosphate biosynthesis > dolichol kinase (DOK) (1)

Protein modification > glycosylation > N-linked glycosylation > dolichol-phosphate biosynthesis > polyprenol reductase (PPRD) (1):
TPR.G28160

Protein modification > glycosylation > N-linked glycosylation > dolichol-phosphate biosynthesis > dehydro-dolichyl diphosphate synthase (DPS) (4):
- TPR.G17313
- TPR.G18370
- TPR.G36362
- TPR.G5780

Protein modification > glycosylation > N-linked glycosylation > dolichol-phosphate biosynthesis > cis-prenyltransferase (LEW1) (3):
TPR.G17161 TPR.G37890 TPR.G17189

Protein modification > glycosylation > N-linked glycosylation > dolichol-phosphate biosynthesis > dolichol kinase (DOK) (1):
- TPR.G11629
